D-serine metabolism

Organism: Arabidopsis lyrata
Source: AlyrataCyc enzyme list, placed on PMN pathways by enzyme name (computationally predicted pathway/genome database)

Steps:
1. L-serine <=> D-serine (EC 5.1.1.10, 5.1.1.18; 5.1.1.18-RXN)
   enzyme: serine racemase, encoded by AL6G46210
[D-serine degradation]
2. D-serine => 2-aminoprop-2-enoate + H2O (RXN-15581)
   enzyme: D-serine ammonia-lyase (pyruvate-forming), encoded by AL6G46210
3. 2-aminoprop-2-enoate => 2-iminopropanoate (RXN-15124; spontaneous)
4. 2-iminopropanoate + H2O => pyruvate + ammonium (EC 3.5.99.10; RXN-15127; spontaneous)
   enzyme: 2-iminopropanoate deaminase, encoded by AL3G34100

Genes (2): AL6G46210, AL3G34100

Identifier: PWY-6196
Synonyms: serine racemization; D serine biosynthesis
Pathway class: D-Amino Acid Degradation; Other Amino Acid Biosynthesis
Sub-pathways: D-serine degradation
Linked pathways: L-serine -> L-serine biosynthesis I
Evidence in the reference record: experimental
References: PMID 19249065

Summary (from the reference record of this pathway):
D-Amino acids are synthesized by amino acid racemases that catalyze the racemization of L- and D-amino acids, and a number of the enzymes such as alanine, aspartate, glutamate, serine, and phenylalanine racemase have been isolated and their genes cloned from microorganisms. Serine racemase is a unique enzyme discovered in eukaryotes, which requires pyridoxal 5-phosphate (PLP) as a coenzyme [PMID 19249065]. In plants, a number of D-amino acids such as D-alanine, D-aspartate, and D-glutamate were detected in pea seedlings barley grain, blossoms of hops and tobacco leaves.
